# Toll and Imd signaling pathway - Lemur catta (Ring-tailed lemur)
KEGG pathway lcat04624
Organism: Lemur catta (Ring-tailed lemur) (Eukaryotes > Animals > Mammals > Primates)
Derived from the reference map by orthology, which does not show that the pathway is active here.
Class: Organismal Systems > Immune system

## Interactions and regulation (reference wiring, genes placed by orthology)
  IRAK4 binds MYD88 and IRAK1.
  IRAK1 phosphorylates NFKBIA.
  NFKBIA binds REL.
  FBXW11/BTRC/123644072 [FBXW1_11] activates NFKBIA by ubiquitination.
  DUOX2/DUOX1 activates Hydrogen peroxide.
  MAP3K4 activates MAP2K3 by phosphorylation.
  MAP2K3 activates MAPK14 group (MAPK14, MAPK13, MAPK12, MAPK11) by phosphorylation.
  MAPK14 group activates ATF2 by phosphorylation.
  UBE2D3 group (UBE2D3, UBE2D2, UBE2D4, UBE2D1) binds UBE2V1/UBE2V2/123639950 [UBE2V] and BIRC2/BIRC3.
  UBE2V1/UBE2V2/123639950 [UBE2V] binds UBE2N/123635514 [UBE2N]/123647638 [UBE2N].
  BIRC2/BIRC3 binds UBE2N/123635514 [UBE2N]/123647638 [UBE2N].
  BIRC2/BIRC3 binds CASP8 (ubiquitination).
  CASP8 binds FADD.
  MAP3K7 activates MAP2K7 by phosphorylation.
  MAP3K7 binds TAB2.
  MAP2K7 activates MAPK9/MAPK10/MAPK8 by phosphorylation.
  IKBKB activates NFKB1 by phosphorylation.
  FAF1 inhibits NFKB1.

## Genes
  PGLYRP1 (123623930): peptidoglycan recognition protein [K01446]
  PGLYRP4 (123634625): peptidoglycan recognition protein [K01446]
  PGLYRP3 (123634626): peptidoglycan recognition protein [K01446]
  PGLYRP2 (123636930): peptidoglycan recognition protein [K01446]
  FADD (123642797): FAS-associated death domain protein [K02373]
  NFKB1 (123627206): nuclear factor NF-kappa-B p105 subunit isoform X1 [K02580]
  FBXW11 (123637962): F-box/WD repeat-containing protein 11 isoform X1 [K03362]
  123644072: LOW QUALITY PROTEIN: F-box/WD repeat-containing protein 1A-like [K03362]
  BTRC (123650108): F-box/WD repeat-containing protein 1A isoform X1 [K03362]
  CASP8 (123643895): caspase-8 isoform X1 [K04398; EC 3.4.22.61]
  TAB2 (123633357): TGF-beta-activated kinase 1 and MAP3K7-binding protein 2 [K04404]
  MAP3K7 (123633076): mitogen-activated protein kinase kinase kinase 7 isoform X1 [K04427; EC 2.7.11.25]
  MAP3K4 (123633438): mitogen-activated protein kinase kinase kinase 4 isoform X1 [K04428; EC 2.7.11.25]
  MAP2K7 (123635482): dual specificity mitogen-activated protein kinase kinase 7 isoform X1 [K04431; EC 2.7.12.2]
  MAP2K3 (123650554): dual specificity mitogen-activated protein kinase kinase 3 isoform X1 [K04432; EC 2.7.12.2]
  MAPK9 (123621799): mitogen-activated protein kinase 9 isoform X1 [K04440; EC 2.7.11.24]
  MAPK10 (123627295): mitogen-activated protein kinase 10 isoform X1 [K04440; EC 2.7.11.24]
  MAPK8 (123650465): mitogen-activated protein kinase 8 isoform X1 [K04440; EC 2.7.11.24]
  MAPK14 (123632869): mitogen-activated protein kinase 14 isoform X1 [K04441; EC 2.7.11.24]
  MAPK13 (123632871): mitogen-activated protein kinase 13 [K04441; EC 2.7.11.24]
  MAPK12 (123640770): mitogen-activated protein kinase 12 [K04441; EC 2.7.11.24]
  MAPK11 (123640771): mitogen-activated protein kinase 11 isoform X1 [K04441; EC 2.7.11.24]
  JUN (123635592): transcription factor AP-1 [K04448]
  ATF2 (123643408): cyclic AMP-dependent transcription factor ATF-2 isoform X1 [K04450]
  MYD88 (123627174): myeloid differentiation primary response protein MyD88 [K04729]
  IRAK1 (123628474): interleukin-1 receptor-associated kinase 1 [K04730; EC 2.7.11.1]
  IRAK4 (123639836): interleukin-1 receptor-associated kinase 4 isoform X1 [K04733; EC 2.7.11.1]
  NFKBIA (123650127): NF-kappa-B inhibitor alpha [K04734]
  UBE2D3 (123627209): ubiquitin-conjugating enzyme E2 D3 [K06689; EC 2.3.2.23]
  UBE2D2 (123637843): ubiquitin-conjugating enzyme E2 D2 isoform X1 [K06689; EC 2.3.2.23]
  UBE2D4 (123647365): LOW QUALITY PROTEIN: ubiquitin-conjugating enzyme E2 D4 [K06689; EC 2.3.2.23]
  UBE2D1 (123650215): ubiquitin-conjugating enzyme E2 D1 isoform X1 [K06689; EC 2.3.2.23]
  IKBKB (123626609): inhibitor of nuclear factor kappa-B kinase subunit beta isoform X1 [K07209; EC 2.7.11.10]
  REL (123636942): proto-oncogene c-Rel [K09254]
  ANK2 (123627770): ankyrin-2 isoform X1 [K09255]
  123635514: ubiquitin-conjugating enzyme E2 N-like [K10580; EC 2.3.2.23]
  UBE2N (123639446): ubiquitin-conjugating enzyme E2 N [K10580; EC 2.3.2.23]
  123647638: ubiquitin-conjugating enzyme E2 N-like [K10580; EC 2.3.2.23]
  UBE2V1 (123622716): ubiquitin-conjugating enzyme E2 variant [K10704]
  123639950: ubiquitin-conjugating enzyme E2 variant [K10704]
  UBE2V2 (123644554): ubiquitin-conjugating enzyme E2 variant [K10704]
  DUOX2 (123622110): LOW QUALITY PROTEIN: dual oxidase 2 [K13411; EC 1.6.3.1, 1.11.1.-]
  DUOX1 (123622143): dual oxidase 1 [K13411; EC 1.6.3.1, 1.11.1.-]
  BIRC2 (123641896): baculoviral IAP repeat-containing protein 2 [K16060]
  BIRC3 (123641897): baculoviral IAP repeat-containing protein 3 [K16060]
  FAF1 (123635668): FAS-associated factor 1 [K20703]
